# Protein biosynthesis > organelle machinery > plastidial ribosome > large ribosomal subunit proteome > component psRPL4

Organism: Selaginella moellendorffii
Source: MapMan bin assignment (PLAZA 5.0)

Genes assigned to this bin (1):
- SMO347G0310

Identifier: 17.7.2.1.4
Parent bin: Protein biosynthesis > organelle machinery > plastidial ribosome > large ribosomal subunit proteome
